Sulfur metabolism - Maribacter hydrothermalis
KEGG pathway mart00920
Organism: Maribacter hydrothermalis (Prokaryotes > Bacteria > Bacteroidota > Maribacter)
Projected from a reference pathway through KEGG orthologs, so not all of it need apply to this organism.
Class: Metabolism > Energy metabolism

Assimilatory sulfate reduction, sulfate => H2S (module M00176, partly present):
1) Sulfate <=> Adenylyl sulfate. ATP + Sulfate <=> Diphosphate + Adenylyl sulfate (R00529, EC 2.7.7.4). Catalysed by sulfate adenylyltransferase subunit 1: BTR34_04415; sulfate adenylyltransferase subunit 2: BTR34_04420.
2) Adenylyl sulfate => 3'-Phosphoadenylyl sulfate. Reaction R00509. No gene is listed for this step.
3) 3'-Phosphoadenylyl sulfate => Sulfite. Thioredoxin + 3'-Phosphoadenylyl sulfate <=> Thioredoxin disulfide + Sulfite + Adenosine 3',5'-bisphosphate (R02021, EC 1.8.4.8). Catalysed by phosphoadenosine phosphosulfate reductase: BTR34_04425.
4) Sulfite <=> Hydrogen sulfide. Hydrogen sulfide + 3 NADP+ + 3 H2O <=> Sulfite + 3 NADPH + 3 H+ (R00858, EC 1.8.1.2). Catalysed by sulfite reductase (NADPH) flavoprotein alpha-component: BTR34_15500. Alternatively: Hydrogen sulfide + 6 Oxidized ferredoxin + 3 H2O <=> Sulfite + 6 Reduced ferredoxin + 6 H+ (R00859, EC 1.8.7.1). Catalysed by sulfite reductase (ferredoxin): BTR34_04410.

Further reactions:
- L-Serine => O-Acetyl-L-serine. L-Serine + Acetyl-CoA <=> O-Acetyl-L-serine + CoA (R00586, EC 2.3.1.30). Catalysed by serine O-acetyltransferase: BTR34_17105.
- 3'-Phosphoadenylyl sulfate => Adenylyl sulfate. 3'-Phosphoadenylyl sulfate + H2O <=> Adenylyl sulfate + Orthophosphate (R00508, EC 3.1.3.7). Catalysed by bifunctional oligoribonuclease and PAP phosphatase NrnA: BTR34_14440.
- Sulfite => Sulfate. Sulfite + Oxygen + H2O <=> Sulfate + Hydrogen peroxide (R00533, EC 1.8.3.1). Catalysed by sulfite oxidase: BTR34_16715.
- O-Succinyl-L-homoserine + Hydrogen sulfide => Succinate + L-Homocysteine. O-Succinyl-L-homoserine + Hydrogen sulfide <=> L-Homocysteine + Succinate (R01288, EC 2.5.1.-). Catalysed by O-succinylhomoserine sulfhydrylase: BTR34_04440.
- L-Homocysteine => Hydrogen sulfide. L-Homocysteine + H2O <=> Hydrogen sulfide + Ammonia + 2-Oxobutanoate (R01283, EC 4.4.1.2). Catalysed by cystathionine gamma-lyase / homocysteine desulfhydrase: BTR34_16640.
- Hydrogen sulfide => Polysulfide. n Hydrogen sulfide + n Quinone <=> Polysulfide + n Hydroquinone (R10152, EC 1.8.5.4). Catalysed by sulfide:quinone oxidoreductase: BTR34_01515.
- Methanethiol => Dimethyl sulfide. S-Adenosyl-L-methionine + Methanethiol <=> S-Adenosyl-L-homocysteine + Dimethyl sulfide (R11546, EC 2.1.1.334). Catalysed by methanethiol S-methyltransferase: BTR34_01040.
